Transport in Lactobacillus sp.
Subsystem of Lactobacillus sp. 7_1_47FAA (Tjmoutinho/Lactobacillus), a genome-scale metabolic model of Lactobacillus sp.. It holds 92 reactions and 42 genes.
The model file names no subsystems; reactions are grouped by the subsystem or pathway that their identifiers have in BiGG, VMH, KEGG or MetaCyc, so a group may be only a fragment of its pathway.

reaction | equation | compartment | EC | gene rule | PMID
L-methionine R-oxide transport via ABC system | H2O [cytosol] + ATP [cytosol] + L-methionine R-oxide [extracellular] → ADP [cytosol] + Phosphate [cytosol] + H+ [cytosol] + L-methionine R-oxide [cytosol] | several | - | 665945_._3_._peg_._151 and 665945_._3_._peg_._403 | -
glycine transport in/out via proton symport | Glycine [extracellular] + H+ [extracellular] ⇌ Glycine [cytosol] + H+ [cytosol] | several | 2.A.3.1.- | 665945_._3_._peg_._1057 | -
oligopeptide-transporting ATPase | H2O [cytosol] + ATP [cytosol] + L-alanylglycine [extracellular] → ADP [cytosol] + Phosphate [cytosol] + H+ [cytosol] + L-alanylglycine [cytosol] | several | 3.6.3.23, 3.A.1.5.- | 665945_._3_._peg_._981 or 665945_._3_._peg_._979 or 665945_._3_._peg_._982 or 665945_._3_._peg_._978 | -
Dipeptide transport via ABC system (ala-thr) | H2O [cytosol] + ATP [cytosol] + ala-L-Thr-L [extracellular] → ADP [cytosol] + Phosphate [cytosol] + H+ [cytosol] + ala-L-Thr-L [cytosol] | several | 3.A.1.5.- | 665945_._3_._peg_._981 or 665945_._3_._peg_._979 or 665945_._3_._peg_._982 or 665945_._3_._peg_._978 | -
phosphate ABC transporter permease protein | PPi [cytosol] + H+ [cytosol] → PPi [extracellular] + H+ [extracellular] | several | - | 665945_._3_._peg_._245 | -
Dipeptide transport via ABC system (ala-glu) | H2O [cytosol] + ATP [cytosol] + ala-L-glu-L [extracellular] → ADP [cytosol] + Phosphate [cytosol] + H+ [cytosol] + ala-L-glu-L [cytosol] | several | 3.A.1.5.- | 665945_._3_._peg_._981 or 665945_._3_._peg_._979 or 665945_._3_._peg_._982 or 665945_._3_._peg_._978 | -
salicin transport via PEP:Pyr PTS | Phosphoenolpyruvate [cytosol] + Salicin [extracellular] ⇌ Pyruvate [cytosol] + Salicin-6P [cytosol] | several | - | 665945_._3_._peg_._863 | -
D-glucosamine transport via PEP:Pyr PTS | Phosphoenolpyruvate [cytosol] + GLUM [extracellular] ⇌ Pyruvate [cytosol] + D-Glucosamine phosphate [cytosol] | several | - | 665945_._3_._peg_._863 | -
D-fructose transport via PEP:Pyr PTS | Phosphoenolpyruvate [cytosol] + D-Fructose [extracellular] ⇌ Pyruvate [cytosol] + D-fructose-1-phosphate [cytosol] | several | - | 665945_._3_._peg_._196 and 665945_._3_._peg_._196 and 665945_._3_._peg_._196 and 665945_._3_._peg_._863 | -
mannitol transport via PEP:Pyr PTS | Phosphoenolpyruvate [cytosol] + D-Mannitol [extracellular] ⇌ Pyruvate [cytosol] + D-mannitol-1-phosphate [cytosol] | several | - | 665945_._3_._peg_._863 | -
maltose transport via PEP:Pyr PTS | Phosphoenolpyruvate [cytosol] + Maltose [extracellular] ⇌ Pyruvate [cytosol] + maltose-6-phosphate [cytosol] | several | - | 665945_._3_._peg_._863 | -
sucrose transport via PEP:Pyr PTS | Phosphoenolpyruvate [cytosol] + Sucrose [extracellular] ⇌ Pyruvate [cytosol] + 6-Phosphosucrose [cytosol] | several | - | 665945_._3_._peg_._863 | -
Galactitol transport via PEP:Pyr PTS | Phosphoenolpyruvate [cytosol] + Dulcose [extracellular] ⇌ Pyruvate [cytosol] + Galactitol 1-phosphate [cytosol] | several | - | 665945_._3_._peg_._863 and 665945_._3_._peg_._902 and 665945_._3_._peg_._903 and 665945_._3_._peg_._904 | -
N-Acetyl-D-glucosamine transport via PEP:Pyr PTS | Phosphoenolpyruvate [cytosol] + N-Acetyl-D-glucosamine [extracellular] ⇌ Pyruvate [cytosol] + N-Acetyl-D-glucosamine 6-phosphate [cytosol] | several | - | 665945_._3_._peg_._863 | -
arbutin transport via PEP:Pyr PTS | Phosphoenolpyruvate [cytosol] + Ursin [extracellular] ⇌ Pyruvate [cytosol] + Arbutin-6P [cytosol] | several | - | 665945_._3_._peg_._863 | -
D-sorbitol transport via PEP:Pyr PTS | Phosphoenolpyruvate [cytosol] + Sorbitol [extracellular] ⇌ Pyruvate [cytosol] + Sorbitol 6-phosphate [cytosol] | several | - | 665945_._3_._peg_._863 | -
D-mannose transport via PEP:Pyr PTS | Phosphoenolpyruvate [cytosol] + D-Mannose [extracellular] ⇌ Pyruvate [cytosol] + D-mannose-6-phosphate [cytosol] | several | - | (665945_._3_._peg_._1151 or 665945_._3_._peg_._174 or 665945_._3_._peg_._178) or (665945_._3_._peg_._1152 and 665945_._3_._peg_._1153 and 665945_._3_._peg_._1153 and 665945_._3_._peg_._863) | -
D-glucose transport via PEP:Pyr PTS | D-Glucose [extracellular] + Phosphoenolpyruvate [cytosol] ⇌ Pyruvate [cytosol] + D-glucose-6-phosphate [cytosol] | several | - | 665945_._3_._peg_._863 | -
trehalose transport via PEP:Pyr PTS | Phosphoenolpyruvate [cytosol] + TRHL [extracellular] ⇌ Pyruvate [cytosol] + Trehalose 6-phosphate [cytosol] | several | - | 665945_._3_._peg_._863 | -
ATP phosphohydrolase (glycerol-3-phosphate-importing) | H2O [cytosol] + ATP [cytosol] + Glycerol-3-phosphate [extracellular] → ADP [cytosol] + Phosphate [cytosol] + H+ [cytosol] + Glycerol-3-phosphate [cytosol] | several | 3.6.3.20, 7.6.2.j | 665945_._3_._peg_._1051 | -
H2Ot5 | H2O [cytosol] → H2O [extracellular] | several | - | - | -
oligopeptide-transporting ATPase | H2O [cytosol] + ATP [cytosol] + Cys-Gly [extracellular] → ADP [cytosol] + Phosphate [cytosol] + H+ [cytosol] + Cys-Gly [cytosol] | several | 3.6.3.23, 3.A.1.5.- | 665945_._3_._peg_._981 or 665945_._3_._peg_._979 or 665945_._3_._peg_._982 or 665945_._3_._peg_._978 | -
oligopeptide-transporting ATPase | H2O [cytosol] + ATP [cytosol] + Gly-Met [extracellular] → ADP [cytosol] + Phosphate [cytosol] + H+ [cytosol] + Gly-Met [cytosol] | several | 3.6.3.23, 3.A.1.5.- | 665945_._3_._peg_._981 or 665945_._3_._peg_._979 or 665945_._3_._peg_._982 or 665945_._3_._peg_._978 | -
phosphate-transporting ATPase | H2O [cytosol] + ATP [cytosol] + Phosphate [extracellular] ⇌ ADP [cytosol] + 2 Phosphate [cytosol] + H+ [cytosol] | several | 3.6.3.27, 3.A.1.7.-, 7.3.2.1 | (665945_._3_._peg_._1058 or 665945_._3_._peg_._1059) and 665945_._3_._peg_._1060 and 665945_._3_._peg_._1061 and 665945_._3_._peg_._1062 | -
nonpolar-amino-acid-transporting ATPase | H2O [cytosol] + ATP [cytosol] + L-Methionine [extracellular] → ADP [cytosol] + Phosphate [cytosol] + L-Methionine [cytosol] + H+ [cytosol] | several | 3.6.3.22 | 665945_._3_._peg_._151 and 665945_._3_._peg_._403 | -
zinc transport via ABC system | H2O [cytosol] + ATP [cytosol] + Zn2+ [extracellular] → ADP [cytosol] + Phosphate [cytosol] + Zn2+ [cytosol] + H+ [cytosol] | several | 3.A.1.15.-, 7.2.2.s | 665945_._3_._peg_._406 or 665945_._3_._peg_._474 | -
oligopeptide-transporting ATPase | H2O [cytosol] + ATP [cytosol] + ala-L-asp-L [extracellular] → ADP [cytosol] + Phosphate [cytosol] + H+ [cytosol] + ala-L-asp-L [cytosol] | several | 3.6.3.23, 3.A.1.5.- | 665945_._3_._peg_._981 or 665945_._3_._peg_._979 or 665945_._3_._peg_._982 or 665945_._3_._peg_._978 | -
Gly-Phe ABC transporters | H2O [cytosol] + ATP [cytosol] + Gly-Phe [extracellular] → ADP [cytosol] + Phosphate [cytosol] + H+ [cytosol] + Gly-Phe [cytosol] | several | 3.A.1.5.- | 665945_._3_._peg_._981 or 665945_._3_._peg_._979 or 665945_._3_._peg_._982 or 665945_._3_._peg_._978 | -
D-serine transport via proton symport | H+ [extracellular] + D-Serine [extracellular] ⇌ H+ [cytosol] + D-Serine [cytosol] | several | 2.A.3.1.- | 665945_._3_._peg_._1057 | -
4-aminobutyrate/glutamate antiport | L-Glutamate [extracellular] + GABA [cytosol] ⇌ L-Glutamate [cytosol] + GABA [extracellular] | several | - | 665945_._3_._peg_._680 | -
SERt2 | L-Serine [extracellular] + H+ [extracellular] ⇌ L-Serine [cytosol] + H+ [cytosol] | several | 2.A.42.-.- | 665945_._3_._peg_._1057 | -
D-methionine transport via ABC system | H2O [cytosol] + ATP [cytosol] + D-Methionine [extracellular] → ADP [cytosol] + Phosphate [cytosol] + H+ [cytosol] + D-Methionine [cytosol] | several | 7.4.2.j | 665945_._3_._peg_._151 and 665945_._3_._peg_._403 | -
Butyro-betaine ABC transport | H2O [cytosol] + ATP [cytosol] + Butyro-betaine [extracellular] → ADP [cytosol] + Phosphate [cytosol] + H+ [cytosol] + Butyro-betaine [cytosol] | several | - | 665945_._3_._peg_._159 and 665945_._3_._peg_._159 and 665945_._3_._peg_._160 | -
Gly-Cys ABC transporters | H2O [cytosol] + ATP [cytosol] + Gly-Cys [extracellular] → ADP [cytosol] + Phosphate [cytosol] + H+ [cytosol] + Gly-Cys [cytosol] | several | 3.A.1.5.- | 665945_._3_._peg_._981 or 665945_._3_._peg_._979 or 665945_._3_._peg_._982 or 665945_._3_._peg_._978 | -
Xanthine ion-coupled transport | H+ [extracellular] + XAN [extracellular] ⇌ H+ [cytosol] + XAN [cytosol] | several | 2.A.40.-.- | 665945_._3_._peg_._518 or 665945_._3_._peg_._674 | -
oligopeptide-transporting ATPase | H2O [cytosol] + ATP [cytosol] + Gly-Gln [extracellular] → ADP [cytosol] + Phosphate [cytosol] + H+ [cytosol] + Gly-Gln [cytosol] | several | 3.6.3.23, 3.A.1.5.- | 665945_._3_._peg_._981 or 665945_._3_._peg_._979 or 665945_._3_._peg_._982 or 665945_._3_._peg_._978 | -
allantoin transport in via proton symport | H+ [extracellular] + Allantoin [extracellular] ⇌ H+ [cytosol] + Allantoin [cytosol] | several | - | 665945_._3_._peg_._1026 | -
riboflavin transport in via proton symport | H+ [extracellular] + Riboflavin [extracellular] ⇌ H+ [cytosol] + Riboflavin [cytosol] | several | - | 665945_._3_._peg_._63 | -
D-alanine transport via proton symport | H+ [extracellular] + D-Alanine [extracellular] ⇌ H+ [cytosol] + D-Alanine [cytosol] | several | 2.A.3.1.- | 665945_._3_._peg_._1057 or 665945_._3_._peg_._1057 | -
cytosine transport in via proton symport | H+ [extracellular] + Cytosine [extracellular] ⇌ H+ [cytosol] + Cytosine [cytosol] | several | - | 665945_._3_._peg_._1026 | -
Mg2+-importing ATPase | H2O [cytosol] + ATP [cytosol] + Mg [extracellular] → ADP [cytosol] + Phosphate [cytosol] + H+ [cytosol] + Mg [cytosol] | several | 3.6.3.2, 7.2.2.m | - | -
Thiamine transporter | H+ [extracellular] + Thiamin [extracellular] ⇌ H+ [cytosol] + Thiamin [cytosol] | several | - | 665945_._3_._peg_._1026 | -
Glycine betaine transport via ABC system | H2O [cytosol] + ATP [cytosol] + BET [extracellular] → ADP [cytosol] + Phosphate [cytosol] + H+ [cytosol] + BET [cytosol] | several | 3.A.1.12.- | (665945_._3_._peg_._159 and 665945_._3_._peg_._159 and 665945_._3_._peg_._160) or 665945_._3_._peg_._160 | -
Inorganic phosphate transporter | Phosphate [cytosol] + H+ [cytosol] → Phosphate [extracellular] + H+ [extracellular] | several | 2.A.20.-.- | 665945_._3_._peg_._245 | -
Gly-Try ABC transporters | H2O [cytosol] + ATP [cytosol] + Gly-Tyr [extracellular] → ADP [cytosol] + Phosphate [cytosol] + H+ [cytosol] + Gly-Tyr [cytosol] | several | 3.A.1.5.- | 665945_._3_._peg_._981 or 665945_._3_._peg_._979 or 665945_._3_._peg_._982 or 665945_._3_._peg_._978 | -
ATP phosphohydrolase (ferric-ion-transporting) | H2O [cytosol] + ATP [cytosol] + fe3 [extracellular] → ADP [cytosol] + Phosphate [cytosol] + H+ [cytosol] + fe3 [cytosol] | several | 3.6.3.30, 7.2.2.e | - | -
Proton sodium antiport | H+ [cytosol] + Na+ [extracellular] ⇌ H+ [extracellular] + Na+ [cytosol] | several | - | 665945_._3_._peg_._723 | -
arsenobetaine transport in via ABC system | H2O [cytosol] + ATP [cytosol] + ARSENOBETAINE [extracellular] → ADP [cytosol] + Phosphate [cytosol] + H+ [cytosol] + ARSENOBETAINE [cytosol] | several | - | 665945_._3_._peg_._159 and 665945_._3_._peg_._159 and 665945_._3_._peg_._160 | -
L-methionine S-oxide transport via ABC system | H2O [cytosol] + ATP [cytosol] + L-Methionine S-oxide [extracellular] → ADP [cytosol] + Phosphate [cytosol] + H+ [cytosol] + L-Methionine S-oxide [cytosol] | several | - | 665945_._3_._peg_._151 and 665945_._3_._peg_._403 | -
oligopeptide-transporting ATPase | H2O [cytosol] + ATP [cytosol] + Ala-Leu [extracellular] → ADP [cytosol] + Phosphate [cytosol] + H+ [cytosol] + Ala-Leu [cytosol] | several | 3.6.3.23, 3.A.1.5.- | 665945_._3_._peg_._981 or 665945_._3_._peg_._979 or 665945_._3_._peg_._982 or 665945_._3_._peg_._978 | -
oligopeptide-transporting ATPase | H2O [cytosol] + ATP [cytosol] + gly-asp-L [extracellular] → ADP [cytosol] + Phosphate [cytosol] + H+ [cytosol] + gly-asp-L [cytosol] | several | 3.6.3.23 | 665945_._3_._peg_._981 or 665945_._3_._peg_._979 or 665945_._3_._peg_._982 or 665945_._3_._peg_._978 | -
Hypoxanthine ion-coupled transport | H+ [extracellular] + HYXN [extracellular] ⇌ H+ [cytosol] + HYXN [cytosol] | several | - | 665945_._3_._peg_._710 or 665945_._3_._peg_._721 | -
Crotono-betaine ABC transport | H2O [cytosol] + ATP [cytosol] + crotonobetaine [extracellular] → ADP [cytosol] + Phosphate [cytosol] + H+ [cytosol] + crotonobetaine [cytosol] | several | - | 665945_._3_._peg_._159 and 665945_._3_._peg_._159 and 665945_._3_._peg_._160 | -
Dipeptide transport via ABC system (gly-pro-L) | H2O [cytosol] + ATP [cytosol] + gly-pro-L [extracellular] → ADP [cytosol] + Phosphate [cytosol] + H+ [cytosol] + gly-pro-L [cytosol] | several | 3.A.1.5.- | 665945_._3_._peg_._981 or 665945_._3_._peg_._979 or 665945_._3_._peg_._982 or 665945_._3_._peg_._978 | -
Gly-Leu ABC transporters | H2O [cytosol] + ATP [cytosol] + Gly-Leu [extracellular] → ADP [cytosol] + Phosphate [cytosol] + H+ [cytosol] + Gly-Leu [cytosol] | several | 3.A.1.5.- | 665945_._3_._peg_._981 or 665945_._3_._peg_._979 or 665945_._3_._peg_._982 or 665945_._3_._peg_._978 | -
ABC-type manganese permease complex | H2O [cytosol] + ATP [cytosol] + Mn2+ [extracellular] → ADP [cytosol] + Phosphate [cytosol] + Mn2+ [cytosol] + H+ [cytosol] | several | 3.6.3.35, 3.A.1.15.-, 7.2.2.c | 665945_._3_._peg_._592 | -
O2 transport via diffusion | O2 [extracellular] ⇌ O2 [cytosol] | several | - | - | -
Dipeptide transport via ABC system (gly-glu) | H2O [cytosol] + ATP [cytosol] + gly-glu-L [extracellular] → ADP [cytosol] + Phosphate [cytosol] + H+ [cytosol] + gly-glu-L [cytosol] | several | - | 665945_._3_._peg_._981 or 665945_._3_._peg_._979 or 665945_._3_._peg_._982 or 665945_._3_._peg_._978 | -
oligopeptide-transporting ATPase | H2O [cytosol] + ATP [cytosol] + Ala-Gln [extracellular] → ADP [cytosol] + Phosphate [cytosol] + H+ [cytosol] + Ala-Gln [cytosol] | several | 3.6.3.23, 3.A.1.5.- | 665945_._3_._peg_._981 or 665945_._3_._peg_._979 or 665945_._3_._peg_._982 or 665945_._3_._peg_._978 | -
Uracil permease | H+ [extracellular] + Uracil [extracellular] ⇌ H+ [cytosol] + Uracil [cytosol] | several | 2.A.40.-.- | 665945_._3_._peg_._1026 or 665945_._3_._peg_._996 | -
Dipeptide transport via ABC system (met-ala) | H2O [cytosol] + ATP [cytosol] + met-L-ala-L [extracellular] → ADP [cytosol] + Phosphate [cytosol] + H+ [cytosol] + met-L-ala-L [cytosol] | several | 3.A.1.5.- | 665945_._3_._peg_._981 or 665945_._3_._peg_._979 or 665945_._3_._peg_._982 or 665945_._3_._peg_._978 | -
Dipeptide transport via ABC system (gly-asn) | H2O [cytosol] + ATP [cytosol] + gly-asn-L [extracellular] → ADP [cytosol] + Phosphate [cytosol] + H+ [cytosol] + gly-asn-L [cytosol] | several | 3.A.1.5.- | 665945_._3_._peg_._981 or 665945_._3_._peg_._979 or 665945_._3_._peg_._982 or 665945_._3_._peg_._978 | -
Potassium uptake | K+ [extracellular] ⇌ K+ [cytosol] | several | 1.A.1.-.- | 665945_._3_._peg_._755 | -
oligopeptide-transporting ATPase | H2O [cytosol] + ATP [cytosol] + Ala-His [extracellular] → ADP [cytosol] + Phosphate [cytosol] + H+ [cytosol] + Ala-His [cytosol] | several | 3.6.3.23, 3.A.1.5.- | 665945_._3_._peg_._981 or 665945_._3_._peg_._979 or 665945_._3_._peg_._982 or 665945_._3_._peg_._978 | -
thiamine transport via ABC system | H2O [cytosol] + ATP [cytosol] + Thiamin [extracellular] → ADP [cytosol] + Phosphate [cytosol] + H+ [cytosol] + Thiamin [cytosol] | several | 7.6.2.p | 665945_._3_._peg_._664 and 665945_._3_._peg_._665 | -
CO2 transporter via diffusion | CO2 [extracellular] ⇌ CO2 [cytosol] | several | - | - | -
Octadecanoate transport via proton symport | H+ [extracellular] + ocdca [extracellular] → H+ [cytosol] + ocdca [cytosol] | several | - | - | -
ATP phosphohydrolase (polar-amino-acid-importing) | H2O [cytosol] + ATP [cytosol] + L-Arginine [extracellular] → ADP [cytosol] + Phosphate [cytosol] + L-Arginine [cytosol] + H+ [cytosol] | several | 3.6.3.21, 3.A.1.3.- | - | -
Menaquinone transport | Menaquinone 7 [extracellular] → Menaquinone 7 [cytosol] | several | - | - | -
M-diaminopimelic acid ABC transport | H2O [cytosol] + ATP [cytosol] + meso-2,6-Diaminopimelate [extracellular] → ADP [cytosol] + Phosphate [cytosol] + H+ [cytosol] + meso-2,6-Diaminopimelate [cytosol] | several | 7.4.2.- | - | -
spermidine transport via ABC system | H2O [cytosol] + ATP [cytosol] + Spermidine [extracellular] → ADP [cytosol] + Phosphate [cytosol] + H+ [cytosol] + Spermidine [cytosol] | several | 3.6.3.31 | - | -
sulfate transport in via proton symport | Sulfate [extracellular] + H+ [extracellular] → Sulfate [cytosol] + H+ [cytosol] | several | 2.A.53.-.- | - | -
Guanosine ion-coupled transport | H+ [extracellular] + Guanosine [extracellular] → H+ [cytosol] + Guanosine [cytosol] | several | - | - | -
Formate Dehydrogenase (menaquinone-8: 2 protons) | CO2 [cytosol] + 2 H+ [extracellular] + Menaquinol 8 [cytosol] → Formate [cytosol] + 3 H+ [cytosol] + Menaquinone 8 [cytosol] | several | 1.2.2.1 | - | -
cobalt transport in/out via permease (no H+) | Co2+ [extracellular] → Co2+ [cytosol] | several | - | - | -
Transport of thymidine, extracellular | H+ [extracellular] + Thymidine [extracellular] → H+ [cytosol] + Thymidine [cytosol] | several | - | - | -
4-Hydroxybenzoate transport via proton symport | H+ [extracellular] + 4-Hydroxybenzoate [extracellular] → H+ [cytosol] + 4-Hydroxybenzoate [cytosol] | several | - | - | -
ATP phosphohydrolase (polar-amino-acid-importing) | H2O [cytosol] + ATP [cytosol] + L-Lysine [extracellular] → ADP [cytosol] + Phosphate [cytosol] + L-Lysine [cytosol] + H+ [cytosol] | several | 3.6.3.21 | - | -
ADNt2r | H+ [extracellular] + Adenosine [extracellular] → H+ [cytosol] + Adenosine [cytosol] | several | - | - | -
calcium transport in/out via proton antiporter | Ca2+ [extracellular] + H+ [cytosol] → Ca2+ [cytosol] + H+ [extracellular] | several | 2.A.19.-.- | - | -
CoA transporter | CoA [extracellular] → CoA [cytosol] | several | - | - | -
chlorideion transport out via diffusion | Cl- [extracellular] → Cl- [cytosol] | several | - | - | -
nonpolar-amino-acid-transporting ATPase | H2O [cytosol] + ATP [cytosol] + L-Isoleucine [extracellular] → ADP [cytosol] + Phosphate [cytosol] + H+ [cytosol] + L-Isoleucine [cytosol] | several | 3.6.3.22 | - | -
L-tryptophan transport in via proton symport | L-Tryptophan [extracellular] + H+ [extracellular] → L-Tryptophan [cytosol] + H+ [cytosol] | several | 2.A.3.1.- | - | -
Heme transport via ABC system | H2O [cytosol] + ATP [cytosol] + Heme [extracellular] → ADP [cytosol] + Phosphate [cytosol] + Heme [cytosol] + H+ [cytosol] | several | - | - | -
NADP transporter | NADP [extracellular] → NADP [cytosol] | several | - | - | -
Transport of deoxyadenosine, extracellular | H+ [extracellular] + Deoxyadenosine [extracellular] → H+ [cytosol] + Deoxyadenosine [cytosol] | several | - | - | -
nonpolar-amino-acid-transporting ATPase | H2O [cytosol] + ATP [cytosol] + L-Valine [extracellular] → ADP [cytosol] + Phosphate [cytosol] + H+ [cytosol] + L-Valine [cytosol] | several | 3.6.3.22 | - | -
folate transport via proton simport | H+ [extracellular] + Folate [extracellular] → H+ [cytosol] + Folate [cytosol] | several | - | - | -
putrescine transport via ABC system | H2O [cytosol] + ATP [cytosol] + Putrescine [extracellular] → ADP [cytosol] + Phosphate [cytosol] + H+ [cytosol] + Putrescine [cytosol] | several | 3.6.3.31 | - | -
Copper transport via ABC system | H2O [cytosol] + ATP [cytosol] + Cu2+ [extracellular] → ADP [cytosol] + Phosphate [cytosol] + Cu2+ [cytosol] + H+ [cytosol] | several | - | 665945_._3_._peg_._504 | -
Copper-transporting ATPase | H2O [cytosol] + ATP [cytosol] + Cu2+ [cytosol] → ADP [cytosol] + Phosphate [cytosol] + Cu2+ [extracellular] + H+ [cytosol] | several | 3.6.3.-, 3.6.3.4, 3.A.3.-.- | 665945_._3_._peg_._504 | -